Organism: Evansella cellulosilytica DSM 2522. Proteins placed by automatic annotation (unreviewed entries).

Sub-pathway: 2-amino-4-hydroxy-6-hydroxymethyl-7,8-dihydropteridine diphosphate from 7,8-dihydroneopterin triphosphate
Step 3 of 4: dihydroneopterin aldolase (EC 4.1.2.25). Genes: Bcell_0078 (E6TSF4)
  7,8-dihydroneopterin = 6-hydroxymethyl-7,8-dihydropterin + glycolaldehyde [RHEA:10540]
Step 4 of 4: 2-amino-4-hydroxy-6-hydroxymethyldihydropteridine diphosphokinase (EC 2.7.6.3). Genes: Bcell_0079 (E6TSF5)
  6-hydroxymethyl-7,8-dihydropterin + ATP = (7,8-dihydropterin-6-yl)methyl diphosphate + AMP + H(+) [RHEA:11412]

Sub-pathway: 7,8-dihydrofolate from 2-amino-4-hydroxy-6-hydroxymethyl-7,8-dihydropteridine diphosphate and 4-aminobenzoate
Step 1 of 2: dihydropteroate synthase (EC 2.5.1.15). Genes: Bcell_0077 (E6TSF3)
  (7,8-dihydropterin-6-yl)methyl diphosphate + 4-aminobenzoate = 7,8-dihydropteroate + diphosphate [RHEA:19949]

Sub-pathway: 5,6,7,8-tetrahydrofolate from 7,8-dihydrofolate
Step 1 of 1: dihydrofolate reductase (EC 1.5.1.3). Genes: Bcell_3425 (E6U2F4)
  (6S)-5,6,7,8-tetrahydrofolate + NADP(+) = 7,8-dihydrofolate + NADPH + H(+) [RHEA:15009]

Pathway: tetrahydrofolate biosynthesis (cofactor biosynthesis) in Evansella cellulosilytica DSM 2522.
